Mismatch repair - Paenilisteria newyorkensis
KEGG pathway lnw03430
Organism: Paenilisteria newyorkensis (Prokaryotes > Bacteria > Bacilli > Paenilisteria)
Derived from the reference map by orthology, which does not show that the pathway is active here.
Class: Genetic Information Processing > Replication and repair

Genes
* mutS (OTR81_12785): DNA mismatch repair protein MutS [K03555]
* OTR81_13720: endonuclease MutS2 [K07456]
* mutL (OTR81_12780): DNA mismatch repair endonuclease MutL [K03572]
* pcrA (OTR81_10565): DNA helicase PcrA [K03657; EC 5.6.2.4]
* xseA (OTR81_12995): exodeoxyribonuclease VII large subunit [K03601; EC 3.1.11.6]
* xseB (OTR81_12990): exodeoxyribonuclease VII small subunit [K03602; EC 3.1.11.6]
* recJ (OTR81_12080): single-stranded-DNA-specific exonuclease RecJ [K07462; EC 3.1.-.-]
* ssb (OTR81_02315): single-stranded DNA-binding protein [K03111]
* ssb (OTR81_05790): single-stranded DNA-binding protein [K03111]
* dnaE (OTR81_11810): DNA polymerase III subunit alpha [K02337; EC 2.7.7.7]
* OTR81_13225: PolC-type DNA polymerase III [K03763; EC 2.7.7.7]
* dnaN (OTR81_05150): DNA polymerase III subunit beta [K02338; EC 2.7.7.7]
* dnaX (OTR81_06780): DNA polymerase III subunit gamma/tau [K02343; EC 2.7.7.7]
* holA (OTR81_12325): DNA polymerase III subunit delta [K02340; EC 2.7.7.7]
* holB (OTR81_06975): DNA polymerase III subunit delta' [K02341; EC 2.7.7.7]
* OTR81_12520: 3'-5' exonuclease [K02342; EC 2.7.7.7]
* ligA (OTR81_10570): NAD-dependent DNA ligase LigA [K01972; EC 6.5.1.2]
